Organism: Bifidobacterium castoris. Proteins placed by automatic annotation (unreviewed entries).

Other members. Genes: D2E22_1410 (A0A430F6B5)

Pathway: dTDP-L-rhamnose biosynthesis (carbohydrate biosynthesis) in Bifidobacterium castoris.
